ABC transporters - Microlunatus phosphovorus
KEGG pathway mph02010
Organism: Microlunatus phosphovorus (Prokaryotes > Bacteria > Actinomycetota > Microlunatus)
Derived from the reference map by orthology, which does not show that the pathway is active here.
Class: Environmental Information Processing > Membrane transport

The ATP-binding cassette (ABC) transporters form one of the largest known protein families, and are widespread in bacteria, archaea, and eukaryotes. They couple ATP hydrolysis to active transport of a wide variety of substrates such as ions, sugars, lipids, sterols, peptides, proteins, and drugs. The structure of a prokaryotic ABC transporter usually consists of three components; typically two integral membrane proteins each having six transmembrane segments, two peripheral proteins that bind and hydrolyze ATP, and a periplasmic (or lipoprotein) substrate-binding protein. Many of the genes for the three components form operons as in fact observed in many bacterial and archaeal genomes. On the other hand, in a typical eukaryotic ABC transporter, the membrane spanning protein and the ATP-binding protein are fused, forming a multi-domain protein with the membrane-spanning domain (MSD) and the nucleotide-binding domain (NBD).

Interactions and regulation (reference wiring, genes placed by orthology)
* Key: -> activation, -| inhibition, => induced expression, =| repressed expression, --- binding, -+- dissociation, ..> indirect effect, -/- lost interaction, ... state change.
* Sulfate/Thiosulfate is linked to the complex of cysA + cysW + cysT (relation type not given)
* Orthophosphate is linked to the complex of pstB + pstA + pstC + pstS (relation type not given)
* Teichoic acid is linked to the complex of MLP_53120 [tagH] + MLP_52510 [tagG]/MLP_53110 [tagG] (relation type not given)
* Taurine is linked to the complex of MLP_45420 [tauB] + MLP_45400 [tauC] + MLP_45410 [tauA] (relation type not given)
* Oleandomycin is linked to the complex of MLP_16520 [oleC4] + MLP_16530 [oleC5] (relation type not given)
* Fe3+ is linked to the complex of MLP_10690 [afuC]/MLP_02300 [afuC]/MLP_33000 [afuC] + MLP_02290 [afuB]/MLP_10700 [afuB] + MLP_02280 [afuA]/MLP_10710 [afuA] (relation type not given)
* Molybdate is linked to the complex of modC + modB + modA (relation type not given)
* L-Cystine is linked to the complex of tcyC + tcyA_tcyB (relation type not given)
* L-Glutamate is linked to the complex of gluA + gluD + gluC + gluB/MLP_06470 [gluB] (relation type not given)
* Maltose/Maltodextrin is linked to msiK (relation type not given)
* Betaine/Choline/L-Proline is linked to the complex of opuAA + opuAB + opuAC (relation type not given)
* Betaine/Choline/L-Proline is linked to the complex of MLP_05860 [opuA] + MLP_05870 [opuBD]/MLP_05880 [opuBD] + MLP_05890 [opuC] (relation type not given)
* Galactose oligosaccharide/Cyclomaltodextrin/Maltodextrin is linked to msiK (relation type not given)
* L-Valine/L-Leucine/L-Isoleucine is linked to the complex of livF + livG + livM + livH + MLP_41130 [livK] (relation type not given)
* Melibiose/Raffinose/Isomaltotriose is linked to the complex of msiK + MLP_15170 [msmG] group (MLP_15170 [msmG], MLP_21750 [msmG], MLP_21540 [msmG], MLP_09620 [msmG], MLP_52100 [msmG], MLP_07020 [msmG]) + MLP_15180 [msmF] group (MLP_15180 [msmF], MLP_52090 [msmF], MLP_21760 [msmF], MLP_21530 [msmF], MLP_09630 [msmF]) + MLP_15190 [msmE] group (MLP_15190 [msmE], MLP_21770 [msmE], MLP_21520 [msmE], MLP_09640 [msmE], MLP_52080 [msmE]) (relation type not given)
* Mannitol/D-Sorbitol is linked to the complex of msiK + MLP_17320 [smoG]/MLP_07150 [smoG] + MLP_07140 [smoF]/MLP_17330 [smoF] + MLP_07130 [smoE]/MLP_17340 [smoE] (relation type not given)
* Sucrose/Maltose/alpha,alpha-Trehalose is linked to the complex of MLP_38670 [aglE] + msiK + MLP_38700 [aglG] + MLP_38690 [aglF] (relation type not given)
* Oligopeptide is linked to the complex of MLP_13750 [oppF] + MLP_43310 [oppD]/MLP_13750 [oppF] + MLP_43320 [oppC]/MLP_13740 [oppC] + MLP_43330 [oppB]/MLP_13730 [oppB] + MLP_43340 [oppA]/MLP_13720 [oppA] (relation type not given)
* N-Acetyl-D-glucosamine is linked to the complex of MLP_30590 [ngcG] + MLP_30600 [ngcF] + MLP_30610 [ngcE] (relation type not given)
* Cellobiose is linked to msiK (relation type not given)
* alpha-1,5-L-Arabinobiose/alpha-1,5-L-Arabinotriose/alpha-1,5-L-Arabinotetraose is linked to msiK (relation type not given)
* Chitobiose is linked to msiK (relation type not given)
* Manganese is linked to the complex of MLP_24790 [mntA] + MLP_24800 [mntB] + MLP_24780 [mntC] (relation type not given)
* Coelichelin/Fe-enterobactin is linked to the complex of MLP_49700 [desE] group (MLP_49700 [desE], MLP_29430 [fagD], MLP_43920 [fagD], MLP_27420 [fagD]) + MLP_27390 [fepD]/MLP_49730 [fepD] + MLP_49710 [fepC] + MLP_27380 [fepG]/MLP_49720 [fepG] (relation type not given)
* D-Glucose/D-Mannose is linked to the complex of msiK + MLP_50660 [gtsA] (relation type not given)
* Zinc cation is linked to the complex of MLP_33900 [znuC] + MLP_33910 [znuB] + MLP_33890 [znuA] (relation type not given)
* AI-2/D-Ribose/D-Xylose is linked to the complex of MLP_10800 [rbsA] + MLP_10790 [rbsC] + MLP_10780 [rbsB] (relation type not given)
* Biotin is linked to the complex of MLP_29350 [bioN] + MLP_29360 [bioM] + MLP_29420 [bioY] (relation type not given)
* Biotin is linked to the complex of MLP_18310 [ecfT] + MLP_29420 [bioY] (relation type not given)

Genes
* subI (MLP_20390): sulfate ABC transporter sulfate-binding protein [K23163]
* cysT (MLP_20400): sulfate ABC transporter permease protein [K02046]
* cysW (MLP_20410): sulfate ABC transporter permease protein [K02047]
* cysA (MLP_20420): sulfate ABC transporter ATP-binding protein [K02045; EC 7.3.2.3]
* MLP_45410: putative ABC transporter substrate-binding protein [K15551]
* MLP_45400: putative ABC transporter permease protein [K15552]
* MLP_45420: putative ABC transporter ATP-binding protein [K10831; EC 7.6.2.7]
* modA (MLP_24260): putative molybdate ABC transporter molybdate-binding protein [K02020]
* modB (MLP_24250): putative molybdate ABC transporter permease protein [K02018]
* modC (MLP_24240): putative molybdate ABC transporter ATP-binding protein [K02017; EC 7.3.2.5]
* MLP_02280: putative ABC transporter substrate-binding protein [K02012]
* MLP_10710: putative iron(III) ABC transporter iron(III)-binding protein [K02012]
* MLP_02290: putative ABC transporter permease protein [K02011]
* MLP_10700: putative iron(III) ABC transporter permease protein [K02011]
* MLP_10690: putative iron(III) ABC transporter ATP-binding protein [K02010; EC 7.2.2.7]
* MLP_02300: putative ABC transporter ATP-binding protein [K02010; EC 7.2.2.7]
* MLP_33000: putative ABC transporter ATP-binding protein [K02010; EC 7.2.2.7]
* opuAC (MLP_09990): glycine betaine ABC transporter glycine betaine-binding protein [K02002]
* opuAB (MLP_09980): glycine betaine ABC transporter permease protein [K02001]
* opuAA (MLP_09970): glycine betaine ABC transporter ATP-binding protein [K02000; EC 7.6.2.9]
* MLP_05890: putative osmoprotectant ABC transporter substrate-binding protein [K05845]
* MLP_05870: putative osmoprotectant ABC transporter permease protein [K05846]
* MLP_05880: putative osmoprotectant ABC transporter permease protein [K05846]
* MLP_05860: putative osmoprotectant ABC transporter ATP-binding protein [K05847; EC 7.6.2.9]
* msiK (MLP_47090): multiple sugar ABC transporter ATP-binding protein [K10112; EC 7.5.2.-]
* MLP_15190: putative ABC transporter substrate-binding protein [K10117]
* MLP_21770: putative sugar ABC transporter substrate-binding protein [K10117]
* MLP_21520: putative ABC transporter substrate-binding protein [K10117]
* MLP_09640: putative ABC transporter substrate-binding protein [K10117]
* MLP_52080: putative ABC transporter substrate-binding protein [K10117]
* MLP_15180: putative ABC transporter permease protein [K10118]
* MLP_52090: putative ABC transporter permease protein [K10118]
* MLP_21760: putative sugar ABC transporter permease protein [K10118]
* MLP_21530: putative ABC transporter permease protein [K10118]
* MLP_09630: putative ABC transporter permease protein [K10118]
* MLP_15170: putative ABC transporter permease protein [K10119]
* MLP_21750: putative sugar ABC transporter permease protein [K10119]
* MLP_21540: putative ABC transporter permease protein [K10119]
* MLP_09620: putative ABC transporter permease protein [K10119]
* MLP_52100: putative ABC transporter permease protein [K10119]
* MLP_07020: hypothetical protein [K10119]
* MLP_07130: putative sugar ABC transporter substrate-binding protein [K10227]
* MLP_17340: putative sugar ABC transporter substrate-binding protein [K10227]
* MLP_07140: putative sugar ABC transporter permease protein [K10228]
* MLP_17330: putative sugar ABC transporter permease protein [K10228]
* MLP_17320: putative sugar ABC transporter permease protein [K10229]
* MLP_07150: putative sugar ABC transporter permease protein [K10229]
* MLP_38670: putative sugar ABC transporter substrate-binding protein [K10232]
* MLP_38690: putative sugar ABC transporter permease protein [K10233]
* MLP_38700: putative sugar ABC transporter permease protein [K10234]
* MLP_30610: sugar ABC transporter substrate-binding protein [K10200]
* MLP_30600: sugar ABC transporter permease protein [K10201]
* MLP_30590: sugar ABC transporter permease protein [K10202]
* MLP_50660: hypothetical protein [K17315]
* MLP_10780: putative sugar ABC transporter substrate-binding protein [K10439]
* MLP_10790: putative sugar ABC transporter permease protein [K10440]
* MLP_10800: putative sugar ABC transporter ATP-binding protein [K10441; EC 7.5.2.7]
* pstS (MLP_47720): phosphate ABC transporter phosphate-binding protein [K02040]
* pstC (MLP_47730): phosphate ABC transporter permease protein [K02037]
* pstA (MLP_47740): phosphate ABC transporter permease protein [K02038]
* pstB (MLP_47750): phosphate ABC transporter ATP-binding protein [K02036; EC 7.3.2.1]
* MLP_06470: glutamate ABC transporter glutamate-binding protein [K10005]
* gluB (MLP_21200): glutamate ABC transporter glutamate-binding protein [K10005]
* gluC (MLP_21190): glutamate ABC transporter permease protein [K10006]
* gluD (MLP_21180): glutamate ABC transporter permease protein [K10007]
* gluA (MLP_21210): glutamate ABC transporter ATP-binding protein [K10008; EC 7.4.2.1]
* tcyA_tcyB (MLP_20510): putative cystine ABC transporter cystine binding/permease protein [K02424, K10009]
* tcyC (MLP_20520): putative cystine ABC transporter ATP-binding protein [K10010; EC 7.4.2.1]
* MLP_41130: branched-chain amino acid ABC transporter substrate-binding protein [K01999]
* livH (MLP_41120): branched-chain amino acid ABC transporter permease protein [K01997]
* livM (MLP_41110): branched-chain amino acid ABC transporter permease protein [K01998]
* livG (MLP_41100): branched-chain amino acid ABC transporter ATP-binding protein [K01995]
* livF (MLP_41090): branched-chain amino acid ABC transporter ATP-binding protein [K01996]
* MLP_43340: putative peptide ABC transporter substrate-binding protein [K15580]
* MLP_13720: putative ABC transporter substrate-binding protein [K15580]
* MLP_43330: putative peptide ABC transporter permease protein [K15581]
* MLP_13730: putative ABC transporter permease protein [K15581]
* MLP_43320: putative peptide ABC transporter permease protein [K15582]
* MLP_13740: putative ABC transporter ATP-binding protein [K15582]
* MLP_43310: putative peptide ABC transporter ATP-binding protein [K15583]
* MLP_13750: putative ABC transporter ATP-binding protein [K10823, K15583]
* MLP_49700: putative iron-siderophore ABC transporter substrate-binding protein [K25287]
* MLP_29430: putative ABC transporter substrate-binding protein [K25286]
* MLP_43920: putative ABC transporter substrate-binding protein [K25286]
* MLP_27420: putative iron-siderophore binding protein [K25286]
* MLP_27390: putative ABC transporter permease protein [K23186]
* MLP_49730: iron-siderophore ABC transporter permease protein [K23186]
* MLP_27380: putative ABC transporter permease protein [K23187]
* MLP_49720: iron-siderophore ABC transporter permease protein [K23187]
* MLP_49710: iron-siderophore ABC transporter ATP-binding protein [K23188; EC 7.2.2.17, 7.2.2.-]
* MLP_24780: putative metal ABC transporter substrate-binding protein [K11601]
* MLP_24800: putative metal ABC transporter permease protein [K11602]
* MLP_24790: putative metal ABC transporter ATP-binding protein [K11603; EC 7.2.2.5]
* MLP_33890: putative metal ABC transporter substrate-binding protein [K09815]
* MLP_33910: putative metal ABC transporter permease protein [K09816]
* MLP_33900: putative metal ABC transporter ATP-binding protein [K09817; EC 7.2.2.20]
* MLP_29420: BioY family protein [K03523]
* MLP_29350: putative ABC transporter permease protein [K16783]
* MLP_29360: putative ABC transporter ATP-binding protein [K16784; EC 7.6.2.-]
* MLP_18310: putative ABC transporter permease protein [K16785]
* MLP_52510: putative ABC transporter permease protein [K09692]
* MLP_53110: putative ABC transporter permease protein [K09692]
* MLP_53120: putative ABC transporter ATP-binding protein [K09693; EC 7.5.2.4]
* MLP_16530: multidrug ABC transporter permease protein [K18233]
* MLP_16520: multidrug ABC transporter ATP-binding protein [K18232]
* ftsX (MLP_32880): cell division protein FtsX [K09811]
* ftsE (MLP_32890): cell division protein FtsE [K09812]
* MLP_18350: putative ABC transporter permease/ATP-binding protein [K14698; EC 7.-.-.-]
* MLP_18340: putative ABC transporter permease/ATP-binding protein [K14699; EC 7.-.-.-]
* MLP_02500: putative ABC transporter permease/ATP-binding protein [K18887]
* MLP_02490: putative ABC transporter permease/ATP-binding protein [K18888]
* cydC (MLP_24640): putative ABC transporter permease/ATP-binding protein CydC [K16012]
* MLP_50510: putative ABC transporter permease/ATP-binding protein [K16012]
* cydD (MLP_24650): putative ABC transporter permease/ATP-binding protein CydD [K16013]
* MLP_50520: putative ABC transporter permease/ATP-binding protein [K16013]

Compounds on the reference map, across all species
Orthophosphate; L-Glutamate; D-Glucose; Heme; Manganese; Glycine; Zinc cation; L-Alanine; L-Lysine; L-Aspartate; Glutathione; Sulfate; L-Arginine; L-Glutamine; L-Serine; Copper; L-Ornithine; L-Phenylalanine; Urea; Nitrite; Sucrose; sn-Glycerol 3-phosphate; D-Fructose; Oligopeptide; Dipeptide; Choline; Glycerol; Biotin; D-Ribose; L-Leucine; Putrescine; L-Histidine; myo-Inositol; N-Acetyl-D-glucosamine; L-Proline; L-Amino acid; D-Mannose; Cobalt ion; D-Xylose; L-Valine; Cellobiose; L-Threonine; Maltose; Adenosine; Lactose; Nitrate; Taurine; Riboflavin; L-Arabinose; HCO3-; Nickel; Inosine; Uridine; Spermidine; Thiosulfate; Deoxyguanosine; D-Galacturonate; Lipopolysaccharide; Thiamine; Xylitol; Guanosine; Mannitol; L-Isoleucine; 5-Aminolevulinate; Pectate; Cytidine; Carnitine; L-Cystine; Raffinose; Erythritol; Deoxyuridine; Deoxyadenosine; Betaine; D-Sorbitol; D-Methionine; Phospholipid; Deoxycytidine; Choline sulfate; Cyclomaltodextrin; alpha,alpha-Trehalose; Orthophosphoric monoester; Hydroxyproline; Inositol 1-phosphate; 4-Trimethylammoniobutanoate; 4-Amino-5-hydroxymethyl-2-methylpyrimidine; Sodium cation; Cyanate; D-Allose; Phthalate; Xylobiose; Bacitracin; Chitobiose; Nopaline; D-Rhamnose; Xanthosine; Lipoprotein; Maltotriose; Maltodextrin; Oleandomycin; Isomaltotriose; Digalacturonate; 2-Aminoethylphosphonate; Galactose oligosaccharide; Methyl beta-D-galactoside; (E)-4-(Trimethylammonio)but-2-enoate; Octopine; Ciprofloxacin; Melibiose; Deoxyinosine; Vitamin B12; Fe(III)hydroxamate; Fe(III)dicitrate; Fe-enterobactin; Molybdate; Norfloxacin; Capsular polysaccharide; Lipo-oligosaccharide; Teichoic acid; Hemine; Sparfloxacin; Moxifloxacin; Polymyxin B; Colistin sulfate; Fe2+; Fe3+; Alkanesulfonate; Coelichelin; AI-2; Mannopine; Nickel(2+); N-Formyl-4-amino-5-aminomethyl-2-methylpyrimidine; alpha-1,5-L-Arabinobiose; alpha-1,5-L-Arabinotriose; alpha-1,5-L-Arabinotetraose; Aldotetraouronic acid; Tungstate; D-Galactofuranose; S-Methyl-L-cysteine; Maltotetraose
